Gut microbiome atlas model msp_1031: Aminobenzoate degradation
Organism: unclassified Sutterella (metagenomic species pangenome msp_1031)
4 reactions.
The model file names no subsystems; reactions are grouped by the subsystem or pathway that their identifiers have in BiGG, VMH, KEGG or MetaCyc, so a group may be only a fragment of its pathway.

1. 4-Nitrophenyl phosphate phosphohydrolase, EC 3.1.3.1, 3.1.3.2, 3.1.3.41
   H2O + 4-Nitrophenyl phosphate => Phosphate + H+ + PNP  (cytosol)

2. NADPH:p-benzoquinone oxidoreductase, EC 1.6.5.6, 1.6.5.2
   NADPH + H+ + Chinone => NADP + Quinol  (cytosol)

3. Acylamide aminohydrolase, EC 3.5.1.4
   H2O + Benzamide => NH3 + Benzoate  (cytosol)

4. Nitrile aminohydrolase, EC 3.5.5.1
   2 H2O + Cyanobenzene <=> NH3 + Benzoate  (cytosol)